phaeogem Halopteris paniculata: guanosine nucleotides degradation I
Organism: Halopteris paniculata
3 reactions and 12 genes.

1. Guanosine 5'-monophosphate phosphohydrolase (RXN-7609)
   GMP + H2O → guanosine + phosphate  (cytosol)
   Genes: (H_paniculata_contig8011_16038_1) or (H_paniculata_contig12425_1522_1) or (H_paniculata_contig5253_12627_1) or (H_paniculata_contig1372_2290_1) or (H_paniculata_contig41101_10588_1) or (H_paniculata_contig4180_10733_1) or (H_paniculata_contig481_11895_1) or (H_paniculata_contig3144_8491_1)

2. purine nucleosidase (RXN0-363)
   xanthosine + H2O → D-ribofuranose + xanthine  (cytosol)
   Genes: H_paniculata_contig1835_4493_1

3. xanthine:NAD+ oxidoreductase (RXN0-901)
   xanthine + NAD+ + H2O ⇌ urate + NADH + H+  (cytosol)
   Genes: (H_paniculata_contig40981_10557_1) or (H_paniculata_contig2493_6776_1) or (H_paniculata_contig4033_10442_1) or (H_paniculata_contig40981_10557_1 and H_paniculata_contig2493_6776_1)

Genes: H_paniculata_contig8011_16038_1, H_paniculata_contig12425_1522_1, H_paniculata_contig5253_12627_1, H_paniculata_contig1372_2290_1, H_paniculata_contig41101_10588_1, H_paniculata_contig4180_10733_1, H_paniculata_contig481_11895_1, H_paniculata_contig3144_8491_1, H_paniculata_contig1835_4493_1, H_paniculata_contig40981_10557_1, H_paniculata_contig2493_6776_1, H_paniculata_contig4033_10442_1